# Protein modification > glycosylation > O-linked glycosylation

Organism: Pisum sativum
Source: MapMan bin assignment (PLAZA 5.0)

Protein modification > glycosylation > O-linked glycosylation > hydroxyproline O-linked glycosylation (13):
Psat6g007360, Psat6g028240, Psat4g145800, Psat2g184760, Psat4g129120, Psat1g191480, Psat2g114960, Psat0s3806g0040, Psat2g145280, Psat4g107640, Psat0s4054g0040, Psat5g080480, Psat4g054440

Protein modification > glycosylation > O-linked glycosylation > serine/threonine O-linked glycosylation (4):
Psat1g169920, Psat2g117440, Psat6g080760, Psat6g140680

Identifier: 18.1.2
Parent bin: Protein modification > glycosylation
Child terms with annotated genes: Protein modification > glycosylation > O-linked glycosylation > hydroxyproline O-linked glycosylation (13); Protein modification > glycosylation > O-linked glycosylation > serine/threonine O-linked glycosylation (4)
